Organism: Zea mays Ki11
Source: MaizeGDB_E2P2_Ki11 E2P2 pathway table (computationally predicted pathway/genome database)

Steps:
1. a tRNAglu + L-glutamate + ATP => an L-glutamyl-[tRNAGlu] + diphosphate + AMP (EC 6.1.1.17)
   enzyme: glutamate--tRNA ligase, encoded by Zm00030ab003930, Zm00030ab040400, Zm00030ab154940, Zm00030ab184070, Zm00030ab209580, Zm00030ab213150, Zm00030ab231590, Zm00030ab346790, Zm00030ab405550
2. an L-glutamyl-[tRNAGlu] + NADPH + H+ => (S)-4-amino-5-oxopentanoate + NADP+ + a tRNAglu (EC 1.2.1.70)
   enzyme: glutamyl-tRNA reductase, encoded by Zm00030ab044310, Zm00030ab222070, Zm00030ab435860
3. (S)-4-amino-5-oxopentanoate => 5-aminolevulinate (EC 5.4.3.8)
   enzyme: glutamate-1-semialdehyde 2,1-aminomutase, encoded by Zm00030ab292290
4. 2 5-aminolevulinate => H+ + 2 H2O + porphobilinogen (EC 4.2.1.24)
   no enzyme is linked to this step in the database
5. 4 porphobilinogen + H2O => preuroporphyrinogen + 4 ammonium (EC 2.5.1.61)
   enzyme: hydroxymethylbilane synthase, encoded by Zm00030ab208670, Zm00030ab234230
6. preuroporphyrinogen => uroporphyrinogen-III + H2O (EC 4.2.1.75)
   enzyme: uroporphyrinogen-III synthase, encoded by Zm00030ab006880
7. uroporphyrinogen-III + 4 H+ => coproporphyrinogen III + 4 CO2 (EC 4.1.1.37)
   enzyme: uroporphyrinogen decarboxylase, encoded by Zm00030ab016350, Zm00030ab106460, Zm00030ab159760, Zm00030ab322120, Zm00030ab360970, Zm00030ab360980, Zm00030ab361010, Zm00030ab361020, Zm00030ab361030
8. coproporphyrinogen III + dioxygen + 2 H+ => protoporphyrinogen IX + 2 CO2 + 2 H2O (EC 1.3.3.3)
   enzyme: coproporphyrinogen oxidase, encoded by Zm00030ab070670, Zm00030ab434710
9. protoporphyrinogen IX + 3 dioxygen => protoporphyrin IX + 3 hydrogen peroxide (EC 1.3.3.4)
   enzyme: protoporphyrinogen oxidase, encoded by Zm00030ab078560, Zm00030ab129650, Zm00030ab334500
10. protoporphyrin IX + Fe2+ => protoheme + 2 H+ (EC 4.98.1.1; location: periplasm (sensu Gram-negative Bacteria), cytosol)
   enzyme: protoporphyrin ferrochelatase, encoded by Zm00030ab097530, Zm00030ab230800, Zm00030ab245820
11. protoheme + (2E,6E)-farnesyl diphosphate + H2O => ferroheme o + diphosphate (EC 2.5.1.141)
   enzyme: heme o synthase, encoded by Zm00030ab005880, Zm00030ab404990
12. S-adenosyl-L-methionine + uroporphyrinogen-III => H+ + S-adenosyl-L-homocysteine + precorrin-1 (EC 2.1.1.107)
   no enzyme is linked to this step in the database
13. S-adenosyl-L-methionine + precorrin-1 => S-adenosyl-L-homocysteine + precorrin-2 (EC 2.1.1.107)
   no enzyme is linked to this step in the database
14. precorrin-2 + NAD+ => 2 H+ + sirohydrochlorin + NADH (EC 1.3.1.76)
   no enzyme is linked to this step in the database
15. sirohydrochlorin + Fe2+ => 2 H+ + siroheme (EC 4.99.1.4)
   enzyme: sirohydrochlorin ferrochelatase, encoded by Zm00030ab071970, Zm00030ab084690

Genes (37): Zm00030ab003930, Zm00030ab040400, Zm00030ab154940, Zm00030ab184070, Zm00030ab209580, Zm00030ab213150, Zm00030ab231590, Zm00030ab346790, Zm00030ab405550, Zm00030ab044310, Zm00030ab222070, Zm00030ab435860, Zm00030ab292290, Zm00030ab208670, Zm00030ab234230, Zm00030ab006880, Zm00030ab016350, Zm00030ab106460, Zm00030ab159760, Zm00030ab322120, Zm00030ab360970, Zm00030ab360980, Zm00030ab361010, Zm00030ab361020, Zm00030ab361030, Zm00030ab070670, Zm00030ab434710, Zm00030ab078560, Zm00030ab129650, Zm00030ab334500, Zm00030ab097530, Zm00030ab230800, Zm00030ab245820, Zm00030ab005880, Zm00030ab404990, Zm00030ab071970, Zm00030ab084690

This is the pathway superpathway of proto- and siroheme biosynthesis

Identifier: PWYQT-62
Pathway class: Heme Biosynthesis
Sub-pathways: siroheme biosynthesis; tetrapyrrole biosynthesis I (from glutamate)
Evidence in the reference record: experimental
References: PMID 9006913, 17416636, 8982084, 8953249, 15545265

Summary (from the reference record of this pathway):
General background: Heme (protoheme, heme b) is an iron-containing prosthetic group found in many essential proteins including cytochromes and heme-containing globins. It is a porphyrin member of the cyclic tetrapyrroles and biosynthesized as protoheme. Siroheme is an iron-containing isobacteriochlorin, and constitutes a modified tetrapyrrole similar in structure to both heme and chlorophyll. 

About the pathway: Siroheme biosynthesis starts by the same route as other tetrapyrroles, i.e. L-glutamate and branches out on the intermediate uroporphyrinogen-III. Methylation of uroporphyrinogen-III directs it toward siroheme biosynthesis, a heme-like prosthetic group that is found in only two but indispensable plant enzymes, sulfite and nitrite reductases [PMID 9006913]. On the other side decarboxylation of uroporphyrinogen-III results in heme b biosynthesis I (aerobic) [PMID 17416636].

A second branch point at protoporphyrin IX leads to heme biosynthesis. Two enzymes at that branchpoint, i.e. ferrochelatase [PMID 17416636] and Mg-chelatase decide whether protoporphyrin IX is channeled towards Mg-containing chlorophyllides or Fe-containing hemes.

Two more enzymes involved in the heme biosynthesis have been characterized in Arabidopsis thaliana so far. Coproporphyrinogen III oxidase, which forms protoporphyrinogen IX by oxidative decarboxylation and protoporphyrinogen oxidase generating protoporphyrin IX the aforementioned branchpoint compound of the pathway [PMID 8982084].

For siroheme synthesis, methylation occurs at positions 2 and 7, forming dihydrosirohydrochlorin (also known as precorrin-2) [PMID 8953249] [PMID 9006913].

The second step of the three step pathway to siroheme, the oxidation of precorrin-2 to sirohydrochlorin is catalyzed by precorrin-2 dehydrogenase, an enzyme that has not yet been characterized in plants. The final step, the chalation of ferrous iron to sirohydrochlorin forming siroheme is catalyzed by sirohydrochlorin ferrochelatase possessing an integral Fe-S center which has been discussed as indication to the close association with the metabolism of sulfur and iron [PMID 15545265].
